Organism: Apteryx mantelli. Proteins placed by automatic annotation (unreviewed entries).

Other members. Genes: LOC106492019 (A0A8B7J7W0), LOC106492115 (A0A8B7J8C6), NDST2 (A0ABM4ETI1)

Pathway: heparin biosynthesis (glycan metabolism) in Apteryx mantelli.
